Organism: Jeotgalibacillus soli. Proteins placed by automatic annotation (unreviewed entries).

Sub-pathway: CTP from cytidine
Step 1 of 3: uridine/cytidine kinase (EC 2.7.1.48). Genes: udk (KP78_34530, A0A0C2RRW9)
  cytidine + ATP = CMP + ADP + H(+) [RHEA:24674]
  uridine + ATP = UMP + ADP + H(+) [RHEA:16825]

Pathway: CTP biosynthesis via salvage pathway (pyrimidine metabolism) in Jeotgalibacillus soli.
